Propanoate metabolism - Coccidioides posadasii
KEGG pathway cpw00640
Organism: Coccidioides posadasii (Eukaryotes > Fungi > Ascomycetes > Eurotiomycetes)
Derived from the reference map by orthology, which does not show that the pathway is active here.
Class: Metabolism > Carbohydrate metabolism

## Malonate semialdehyde pathway, propanoyl-CoA => acetyl-CoA (module M00013, complete in this genome)
1) Propanoyl-CoA <=> Propenoyl-CoA. Propanoyl-CoA + Oxygen <=> Propenoyl-CoA + Hydrogen peroxide (R12356, EC 1.3.3.6). Catalysed by acyl-CoA oxidase: CPC735_034340, CPC735_046330, CPC735_046340.
2) Propenoyl-CoA <=> 3-Hydroxypropionyl-CoA. 3-Hydroxypropionyl-CoA <=> Propenoyl-CoA + H2O (R03045, EC 4.2.1.17, 4.2.1.-). Catalysed by enoyl-CoA hydratase: CPC735_073950; multifunctional beta-oxidation protein: CPC735_062840.
3) 3-Hydroxypropionyl-CoA => 3-Hydroxypropanoate. 3-Hydroxypropanoate + CoA <=> 3-Hydroxypropionyl-CoA + H2O (R03158, EC 3.1.2.4). Catalysed by 3-hydroxyisobutyryl-CoA hydrolase: CPC735_016760.
4) 3-Hydroxypropanoate <=> 3-Oxopropanoate. 3-Hydroxypropanoate + NAD+ <=> 3-Oxopropanoate + NADH + H+ (R01608, EC 1.1.1.59). Catalysed by 3-hydroxyisobutyrate/3-hydroxypropionate dehydrogenase: CPC735_060780, CPC735_040550.
5) 3-Oxopropanoate => Acetyl-CoA. 3-Oxopropanoate + CoA + NAD+ <=> Acetyl-CoA + CO2 + NADH + H+ (R00705, EC 1.2.1.18, 1.2.1.27). Catalysed by malonate-semialdehyde dehydrogenase (acetylating) / methylmalonate-semialdehyde dehydrogenase: CPC735_056420. Alternatively: 3-Oxopropanoate + CoA + NADP+ <=> Acetyl-CoA + CO2 + NADPH + H+ (R00706, EC 1.2.1.18). Catalysed by malonate-semialdehyde dehydrogenase (acetylating) / methylmalonate-semialdehyde dehydrogenase: CPC735_056420.

## Further reactions
* 2-Methylcitrate => (Z)-But-2-ene-1,2,3-tricarboxylate. 2-Methylcitrate <=> (Z)-But-2-ene-1,2,3-tricarboxylate + H2O (R04424, EC 4.2.1.79). Catalysed by 2-methylcitrate dehydratase: CPC735_012500.
* Propanoyl-CoA <=> Propionyladenylate. Propionyladenylate + CoA <=> AMP + Propanoyl-CoA (R00926, EC 6.2.1.1, 6.2.1.17). Catalysed by acetyl-CoA synthetase: CPC735_049370; propionyl-CoA synthetase: CPC735_054160.
* Propionyladenylate <=> Propanoate. ATP + Propanoate <=> Diphosphate + Propionyladenylate (R01354, EC 6.2.1.1, 6.2.1.17). Catalysed by acetyl-CoA synthetase: CPC735_049370; propionyl-CoA synthetase: CPC735_054160.
* Thiamin diphosphate + 2-Oxobutanoate => 2-(alpha-Hydroxypropyl)thiamine diphosphate. 2-Oxobutanoate + Thiamin diphosphate <=> 2-(alpha-Hydroxypropyl)thiamine diphosphate + CO2 (R10996, EC 1.2.4.4). Catalysed by 2-oxoisovalerate dehydrogenase E1 component subunit alpha: CPC735_050640; 2-oxoisovalerate dehydrogenase E1 component subunit beta: CPC735_052150.
* 2-(alpha-Hydroxypropyl)thiamine diphosphate + Enzyme N6-(lipoyl)lysine <=> Enzyme N6-(S-propyldihydrolipoyl)lysine + Thiamin diphosphate (R10997, EC 1.2.4.4). Catalysed by 2-oxoisovalerate dehydrogenase E1 component subunit alpha: CPC735_050640; 2-oxoisovalerate dehydrogenase E1 component subunit beta: CPC735_052150.
* Enzyme N6-(S-propyldihydrolipoyl)lysine => Enzyme N6-(dihydrolipoyl)lysine + Propanoyl-CoA. Propanoyl-CoA + Enzyme N6-(dihydrolipoyl)lysine <=> CoA + Enzyme N6-(S-propyldihydrolipoyl)lysine (R10998, EC 2.3.1.168). Catalysed by 2-oxoisovalerate dehydrogenase E2 component (dihydrolipoyl transacylase): CPC735_048440.
* Enzyme N6-(dihydrolipoyl)lysine => Enzyme N6-(lipoyl)lysine. Enzyme N6-(dihydrolipoyl)lysine + NAD+ <=> Enzyme N6-(lipoyl)lysine + NADH + H+ (R07618, EC 1.8.1.4). Catalysed by dihydrolipoyl dehydrogenase: CPC735_066840.
* Propanoate <=> Propanoyl phosphate. ATP + Propanoate <=> ADP + Propanoyl phosphate (R01353, EC 2.7.2.1). Catalysed by acetate kinase: CPC735_005490.
* beta-Alanine <=> 3-Oxopropanoate. beta-Alanine + 2-Oxoglutarate <=> 3-Oxopropanoate + L-Glutamate (R00908, EC 2.6.1.19). Catalysed by 4-aminobutyrate aminotransferase / (S)-3-amino-2-methylpropionate transaminase: CPC735_025780.
* Acetyl-CoA => Malonyl-CoA. ATP + Acetyl-CoA + HCO3- <=> ADP + Orthophosphate + Malonyl-CoA (R00742, EC 6.4.1.2). Catalysed by acetyl-CoA carboxylase / biotin carboxylase 1: CPC735_054820.
* (S)-Methylmalonate semialdehyde => Propanoyl-CoA. (S)-Methylmalonate semialdehyde + CoA + NAD+ <=> Propanoyl-CoA + CO2 + NADH + H+ (R00935, EC 1.2.1.27). Catalysed by malonate-semialdehyde dehydrogenase (acetylating) / methylmalonate-semialdehyde dehydrogenase: CPC735_056420.
* Succinate <=> Succinyl-CoA. GTP + Succinate + CoA <=> GDP + Orthophosphate + Succinyl-CoA (R00432, EC 6.2.1.4). Catalysed by succinyl-CoA synthetase alpha subunit: CPC735_026160, CPC735_033080; succinyl-CoA synthetase beta subunit: CPC735_062050.

## Modules complete in this genome
* Malonate semialdehyde pathway, propanoyl-CoA => acetyl-CoA (M00013)
